FMN biosynthesis in Mionectes macconnelli

Class: Cofactor biosynthesis. Proteins placed by automatic annotation (unreviewed entries).

Sub-pathway: FMN from riboflavin (ATP route)
Step 1 of 1: riboflavin kinase (EC 2.7.1.26). Genes: Rfk (MIOMAC_R14017, A0A7K5K3G1)
  riboflavin + ATP = FMN + ADP + H(+) [RHEA:14357]
